One subsystem of EMBL GEMs Haemophilus parasuis SH0165, a genome-scale metabolic model of Haemophilus parasuis SH0165: 30 reactions and 20 genes.
The model file names no subsystems; reactions are grouped by the subsystem or pathway that their identifiers have in BiGG, VMH, KEGG or MetaCyc, so a group may be only a fragment of its pathway.

- H+ [cytosol] + 2 Chloride [periplasm] → 2 Chloride [cytosol] + H+ [periplasm]. Chloride transport out via proton antiport (2:1) (periplasm), no gene assigned.
- 4 Cu+ + 4 H+ + O2 → 4 Cu2+ + 2 H2O in the periplasm. Cuprous Oxidase (Cu+1) (EC 1.16.3), encoded by WP_015940063.1.
- Cu2+ [periplasm] → Cu2+ [cytosol]. Copper transport in via permease (no H+), no gene assigned.
- Reduced riboflavin + 2 Ferrioxamine-E-fe → 2 Fe2+ + 2 H+ + Riboflavin + 2 Ferrioxamine-E in the cytosol. Ferrioxamine Fe III reduction and offloading, no gene assigned.
- Fe2+ [cytosol] + H+ [periplasm] → H+ [cytosol] + Fe2+ [periplasm]. Iron (Fe+2) transport out via proton antiport (periplasm), encoded by WP_012621697.1.
- 4 Fe2+ + 4 H+ + O2 → 4 Fe3+ + 2 H2O in the periplasm. Ferroxidase (EC 1.16.3.1), encoded by WP_015940063.1.
- ATP [cytosol] + H2O [cytosol] + Fe3+ [periplasm] → ADP [cytosol] + Fe3+ [cytosol] + H+ [cytosol] + Phosphate [cytosol]. Iron (III) transport via ABC system (periplasm to cytoplasm) (EC 3.6.3.30), encoded by WP_005712117.1 and J1G47_RS02355 [WP_010786216_1] and WP_010786217.1.
- Hg2+ [cytosol] + H+ [periplasm] → H+ [cytosol] + Hg2+ [periplasm]. Mercury (Hg+2) transport out via proton antiport (periplasm), encoded by WP_012621697.1.
- Magnesium [periplasm] → Magnesium [cytosol]. Magnesium (+2) transport in via diffusion, encoded by WP_005711436.1.
- Mn2+ [cytosol] + H+ [periplasm] → H+ [cytosol] + Mn2+ [periplasm]. Manganese (Mn+2) transport out via proton antiport (periplasm), encoded by WP_012621697.1.
- ATP [cytosol] + H2O [cytosol] + Molybdate [periplasm] → ADP [cytosol] + H+ [cytosol] + Molybdate [cytosol] + Phosphate [cytosol]. Molybdate transport via ABC system (periplasm) (EC 3.6.3.29), encoded by modC [WP_005714155_1] and modB [WP_035491186_1] and WP_080513247.1.
- Sodium [cytosol] + 2 H+ [periplasm] → 2 H+ [cytosol] + Sodium [periplasm]. Sodium proton antiporter (H:NA is 2) (periplasm), encoded by WP_010787169.1.
- Sodium [cytosol] + H+ [periplasm] → H+ [cytosol] + Sodium [periplasm]. Sodium transport out via proton antiport (cytoplasm to periplasm), encoded by J1G47_RS02370 [WP_005712132_1] or J1G47_RS05765 [WP_012621678_1].
- Ammonium [periplasm] ⇌ Ammonium [cytosol]. Ammonia reversible transport (periplasm), spontaneous (no gene).
- O2 [periplasm] ⇌ O2 [cytosol]. O2 transport via diffusion (periplasm), spontaneous (no gene).
- ATP [cytosol] + H2O [cytosol] + Salmochelin-S4-Fe-III [periplasm] → ADP [cytosol] + H+ [cytosol] + Phosphate [cytosol] + Salmochelin-S4-Fe-III [cytosol]. Salmochelin S4 Fe III transport via ABC system periplasm, no gene assigned.
- Reduced riboflavin + 2 Salmochelin-S4-Fe-III → 2 Fe2+ + 2 H+ + Riboflavin + 2 Salmochelin-S4 in the cytosol. Salmochelin S4 Fe III reduction Fe III unloading, no gene assigned.
- H+ [periplasm] + Salmochelin-S4 [periplasm] → H+ [cytosol] + Salmochelin-S4 [extracellular space]. Salmochelin S4 transport secretion periplasm, no gene assigned.
- ATP [cytosol] + H2O [cytosol] + Sulfate [periplasm] → ADP [cytosol] + H+ [cytosol] + Phosphate [cytosol] + Sulfate [cytosol]. Sulfate transport via ABC system (periplasm) (EC 3.6.3.25), encoded by modC [WP_005714155_1] and modB [WP_035491186_1] and WP_080513247.1.
- ATP [cytosol] + H2O [cytosol] + Thiosulfate [periplasm] → ADP [cytosol] + H+ [cytosol] + Phosphate [cytosol] + Thiosulfate [cytosol]. Thiosulfate transport via ABC system (periplasm) (EC 3.6.3.25), no gene assigned.
- Cadmium [cytosol] + H+ [periplasm] → H+ [cytosol] + Cadmium [periplasm]. Cadmium (Cd+2) transport out via proton antiport (periplasm), encoded by WP_012621697.1.
- Cadmium [periplasm] → Cadmium [cytosol]. Cadmium (+2) transport in via permease (no H+), no gene assigned.
- Co2+ [cytosol] + H+ [periplasm] → H+ [cytosol] + Co2+ [periplasm]. Cobalt (Co+2) transport out via proton antiport (periplasm), encoded by WP_012621697.1.
- Co2+ [periplasm] → Co2+ [cytosol]. Cobalt transport in via permease (no H+), encoded by WP_005711436.1.
- H+ [periplasm] + Potassium [periplasm] → H+ [cytosol] + Potassium [cytosol]. Potassium transport in via proton symport (periplasm), encoded by trkA [WP_015939972_1] or (WP_005710570.1 and trkA [WP_015939972_1]) or (trkA [WP_015939972_1] and WP_041603186.1) or (WP_005710570.1 and trkA [WP_015939972_1] and WP_041603186.1).
- Potassium [cytosol] + H+ [periplasm] → H+ [cytosol] + Potassium [periplasm]. Potassium transport out via proton antiport (periplasm), encoded by J1G47_RS05765 [WP_012621678_1] or WP_012621855.1 or WP_015939556.1.
- Nickel [cytosol] + H+ [periplasm] → H+ [cytosol] + Nickel [periplasm]. Nickle (Ni+2) transport out via proton antiport (periplasm), encoded by WP_012621697.1.
- Nickel [periplasm] → Nickel [cytosol]. Nickel (+2) transport in via permease (no H+), encoded by WP_005711436.1.
- Zinc [cytosol] + H+ [periplasm] → H+ [cytosol] + Zinc [periplasm]. Zinc (Zn+2) transport out via proton antiport (periplasm), encoded by WP_012621697.1.
- ATP [cytosol] + H2O [cytosol] + Zinc [periplasm] → ADP [cytosol] + H+ [cytosol] + Phosphate [cytosol] + Zinc [cytosol]. Zinc (Zn+2) transport via ABC system (periplasm) (EC 3.6.3.5), encoded by znuA [WP_005713881_1] and WP_010785787.1 and WP_021109406.1.

Subsystem: Inorganic Ion Transport and Metabolism